Pathway: Porphyrin metabolism - Carboxydothermus hydrogenoformans
KEGG pathway chy00860
Organism: Carboxydothermus hydrogenoformans (Prokaryotes > Bacteria > Clostridia > Carboxydothermus)
The steps and any description are KEGG's general ones. This genome's genes are matched to them by orthology.
Class: Metabolism > Metabolism of cofactors and vitamins

[Cobalamin biosynthesis, anaerobic, uroporphyrinogen III => sirohydrochlorin => cobyrinate a,c-diamide (module M00924, complete in this genome)]
Step 1: Uroporphyrinogen III => Precorrin 2. 2 S-Adenosyl-L-methionine + Uroporphyrinogen III <=> 2 S-Adenosyl-L-homocysteine + Precorrin 2 (R03194, EC 2.1.1.107). Catalysed by uroporphyrin-III C-methyltransferase: cobA (CHY_0778); uroporphyrinogen III methyltransferase / synthase: CHY_2407.
Step 2: Precorrin 2 => Sirohydrochlorin. Precorrin 2 + NAD+ <=> Sirohydrochlorin + NADH + H+ (R03947, EC 1.3.1.76). Catalysed by precorrin-2 dehydrogenase: CHY_0754.
Step 3: Sirohydrochlorin => Cobalt-sirohydrochlorin. Sirohydrochlorin + Cobalt ion <=> Cobalt-sirohydrochlorin + 2 H+ (R05807, EC 4.99.1.3). Catalysed by sirohydrochlorin cobaltochelatase: CHY_0766.
Step 4: Cobalt-sirohydrochlorin => Cobalt-factor III. Cobalt-sirohydrochlorin + S-Adenosyl-L-methionine <=> Cobalt-factor III + S-Adenosyl-L-homocysteine (R05808, EC 2.1.1.151). Catalysed by precorrin-2/cobalt-factor-2 C20-methyltransferase: CHY_0761.
Step 5: Cobalt-factor III => Cobalt-precorrin 4. S-Adenosyl-L-methionine + Cobalt-factor III + Reduced acceptor <=> S-Adenosyl-L-homocysteine + Cobalt-precorrin 4 + Acceptor (R11580, EC 2.1.1.272). Catalysed by precorrin-3B C17-methyltransferase / cobalt-factor III methyltransferase: cobJ (CHY_0764).
Step 6: Cobalt-precorrin 4 => Cobalt-precorrin 5A. Cobalt-precorrin 4 + S-Adenosyl-L-methionine <=> Cobalt-precorrin 5A + S-Adenosyl-L-homocysteine (R05810, EC 2.1.1.271). Catalysed by precorrin-4/cobalt-precorrin-4 C11-methyltransferase: cobM (CHY_0762).
Step 7: Cobalt-precorrin 5A => Cobalt-precorrin 5B. Cobalt-precorrin 5A + H2O <=> Cobalt-precorrin 5B + Acetaldehyde (R07772, EC 3.7.1.12). Catalysed by cobalt-precorrin 5A hydrolase: cbiG (CHY_0763).
Step 8: Cobalt-precorrin 5B => Cobalt-precorrin 6. Cobalt-precorrin 5B + S-Adenosyl-L-methionine <=> Cobalt-precorrin 6 + S-Adenosyl-L-homocysteine (R07773, EC 2.1.1.195). Catalysed by cobalt-precorrin-5B (C1)-methyltransferase: CHY_0758.
Step 9: Cobalt-precorrin 6 => Cobalt-dihydro-precorrin 6. Cobalt-precorrin 6 + NADH + H+ <=> Cobalt-dihydro-precorrin 6 + NAD+ (R05812, EC 1.3.1.106). Catalysed by precorrin-6A/cobalt-precorrin-6A reductase: cobK (CHY_0765).
Step 10: Cobalt-dihydro-precorrin 6 => Cobalt-precorrin 7. Cobalt-dihydro-precorrin 6 + S-Adenosyl-L-methionine <=> Cobalt-precorrin 7 + S-Adenosyl-L-homocysteine + CO2 (R07774, EC 2.1.1.196). Catalysed by cobalt-precorrin-6B (C15)-methyltransferase: cbiT (CHY_0760).
Step 11: Cobalt-precorrin 7 => Cobalt-precorrin 8. Cobalt-precorrin 7 + S-Adenosyl-L-methionine <=> Cobalt-precorrin 8 + S-Adenosyl-L-homocysteine (R07775, EC 2.1.1.289). Catalysed by cobalt-precorrin-7 (C5)-methyltransferase: CHY_0759.
Step 12: Cobalt-precorrin 8 <=> Cobyrinate (R05814, EC 5.4.99.60). Catalysed by precorrin-8X/cobalt-precorrin-8 methylmutase: cobH (CHY_0767).
Step 13: Cobyrinate => Cob(II)yrinate a,c diamide. Cobyrinate + 2 L-Glutamine + 2 ATP + 2 H2O <=> Cob(II)yrinate a,c diamide + 2 L-Glutamate + 2 ADP + 2 Orthophosphate (R05815, EC 6.3.5.11). Catalysed by cobyrinic acid a,c-diamide synthase: cobB1 (CHY_0771), cobB2 (CHY_2399).

[Cobalamin biosynthesis, cobyrinate a,c-diamide => cobalamin (module M00122, partly present)]
Step 1: Cob(II)yrinate a,c diamide => Adenosyl cobyrinate a,c diamide. 2 ATP + 2 Cob(II)yrinate a,c diamide + [Reduced NADPH---hemoprotein reductase] <=> 2 Triphosphate + 2 Adenosyl cobyrinate a,c diamide + [Oxidized NADPH---hemoprotein reductase] (R12184, EC 2.5.1.17). Catalysed by cob(I)alamin adenosyltransferase: CHY_0571, cobO (CHY_2619).
Step 2: Adenosyl cobyrinate a,c diamide => Adenosyl cobyrinate hexaamide. Adenosyl cobyrinate a,c diamide + 4 L-Glutamine + 4 ATP + 4 H2O <=> Adenosyl cobyrinate hexaamide + 4 L-Glutamate + 4 Orthophosphate + 4 ADP (R05225, EC 6.3.5.10). Catalysed by adenosylcobyric acid synthase: cobQ (CHY_0769).
Step 3: Adenosyl cobyrinate hexaamide => Adenosyl cobinamide. ATP + Adenosyl cobyrinate hexaamide + (R)-1-Aminopropan-2-ol <=> ADP + Orthophosphate + Adenosyl cobinamide (R07302, EC 6.3.1.10). Catalysed by adenosylcobinamide-phosphate synthase: cobD (CHY_0770).
Step 4: Adenosyl cobinamide => Adenosyl cobinamide phosphate. Adenosyl cobinamide + ATP <=> Adenosyl cobinamide phosphate + ADP (R05221, EC 2.7.1.156). Catalysed by adenosylcobinamide kinase / adenosylcobinamide-phosphate guanylyltransferase: cobP (CHY_0768). Alternatively: Adenosyl cobinamide + GTP <=> Adenosyl cobinamide phosphate + GDP (R06558, EC 2.7.1.156). Catalysed by adenosylcobinamide kinase / adenosylcobinamide-phosphate guanylyltransferase: cobP.
  Alternative to steps 3-4: Adenosyl cobyrinate hexaamide => Adenosyl cobinamide phosphate. Adenosyl cobyrinate hexaamide + D-1-Aminopropan-2-ol O-phosphate + ATP <=> Adenosyl cobinamide phosphate + ADP + Orthophosphate (R06529, EC 6.3.1.10). Catalysed by adenosylcobinamide-phosphate synthase: cobD.
Step 5: Adenosyl cobinamide phosphate => Adenosine-GDP-cobinamide. Adenosyl cobinamide phosphate + GTP <=> Adenosine-GDP-cobinamide + Diphosphate (R05222, EC 2.7.7.62). Catalysed by adenosylcobinamide kinase / adenosylcobinamide-phosphate guanylyltransferase: cobP.
Step 6: New starting compound: Dimethylbenzimidazole => N1-(5-Phospho-alpha-D-ribosyl)-5,6-dimethylbenzimidazole. Nicotinate D-ribonucleotide + Dimethylbenzimidazole <=> Nicotinate + N1-(5-Phospho-alpha-D-ribosyl)-5,6-dimethylbenzimidazole + H+ (R04148, EC 2.4.2.21). Catalysed by nicotinate-nucleotide--dimethylbenzimidazole phosphoribosyltransferase: cobT (CHY_0480).
Step 7: N1-(5-Phospho-alpha-D-ribosyl)-5,6-dimethylbenzimidazole => alpha-Ribazole. Reaction R04594. No gene is listed for this step.
Step 8: Adenosine-GDP-cobinamide + alpha-Ribazole => Cobamide coenzyme. Cobamide coenzyme + GMP <=> Adenosine-GDP-cobinamide + alpha-Ribazole (R05223, EC 2.7.8.26). Catalysed by adenosylcobinamide-GDP ribazoletransferase: CHY_0779.

[Heme biosynthesis, plants and bacteria, glutamate => heme (module M00121, partly present)]
Step 1: L-Glutamate => L-Glutamyl-tRNA(Glu). Reaction R05578. No gene is listed for this step.
Step 2: L-Glutamyl-tRNA(Glu) => (S)-4-Amino-5-oxopentanoate. L-Glutamyl-tRNA(Glu) + NADPH + H+ <=> (S)-4-Amino-5-oxopentanoate + tRNA(Glu) + NADP+ (R04109, EC 1.2.1.70). Catalysed by glutamyl-tRNA reductase: hemA (CHY_1207).
Step 3: (S)-4-Amino-5-oxopentanoate => 5-Aminolevulinate. 5-Aminolevulinate <=> (S)-4-Amino-5-oxopentanoate (R02272, EC 5.4.3.8). Catalysed by glutamate-1-semialdehyde 2,1-aminomutase: hemL (CHY_1212).
Step 4: 5-Aminolevulinate => Porphobilinogen. 2 5-Aminolevulinate <=> Porphobilinogen + 2 H2O (R00036, EC 4.2.1.24). Catalysed by porphobilinogen synthase: hemB (CHY_1210).
Step 5: Porphobilinogen => Hydroxymethylbilane. 4 Porphobilinogen + H2O <=> Hydroxymethylbilane + 4 Ammonia (R00084, EC 2.5.1.61). Catalysed by hydroxymethylbilane synthase: hemC (CHY_1208).
Step 6: Hydroxymethylbilane => Uroporphyrinogen III. Hydroxymethylbilane <=> Uroporphyrinogen III + H2O (R03165, EC 4.2.1.75). Catalysed by uroporphyrinogen III methyltransferase / synthase: CHY_2407.
Step 7: Uroporphyrinogen III => Coproporphyrinogen III. Uroporphyrinogen III <=> Coproporphyrinogen III + 4 CO2 (R03197, EC 4.1.1.37). Catalysed by uroporphyrinogen decarboxylase: hemE (CHY_0483).
Step 8: Coproporphyrinogen III => Protoporphyrinogen IX. Reaction R03220 or R06895. No gene is listed for this step.
Step 9: Protoporphyrinogen IX => Protoporphyrin. Protoporphyrinogen IX + 3 Oxygen <=> Protoporphyrin + 3 Hydrogen peroxide (R03222, EC 1.3.3.4). Catalysed by protoporphyrinogen/coproporphyrinogen III oxidase: hemG (CHY_0481).
Step 10: Protoporphyrin => Heme. Protoporphyrin + Fe2+ <=> Heme + 2 H+ (R00310, EC 4.98.1.1). Catalysed by protoporphyrin/coproporphyrin ferrochelatase: hemH (CHY_0482).

[Heme biosynthesis, bacteria, glutamyl-tRNA => coproporphyrin III => heme (module M00926, partly present)]
Step 1: L-Glutamyl-tRNA(Glu) => (S)-4-Amino-5-oxopentanoate. Reaction R04109 (hemA), as in step 2 of module M00121.
Step 2: (S)-4-Amino-5-oxopentanoate => 5-Aminolevulinate. Reaction R02272 (hemL), as in step 3 of module M00121.
Step 3: 5-Aminolevulinate => Porphobilinogen. Reaction R00036 (hemB), as in step 4 of module M00121.
Step 4: Porphobilinogen => Hydroxymethylbilane. Reaction R00084 (hemC), as in step 5 of module M00121.
Step 5: Hydroxymethylbilane => Uroporphyrinogen III. Reaction R03165 (CHY_2407), as in step 6 of module M00121.
Step 6: Uroporphyrinogen III => Coproporphyrinogen III. Reaction R03197 (hemE), as in step 7 of module M00121.
Step 7: Coproporphyrinogen III => Coproporphyrin III. Coproporphyrinogen III + 3 Oxygen <=> Coproporphyrin III + 3 Hydrogen peroxide (R04178, EC 1.3.3.15). Catalysed by protoporphyrinogen/coproporphyrinogen III oxidase: hemG.
Step 8: Coproporphyrin III => Fe-coproporphyrin III. Fe-coproporphyrin III + 2 H+ <=> Coproporphyrin III + Fe2+ (R11329, EC 4.99.1.9). Catalysed by protoporphyrin/coproporphyrin ferrochelatase: hemH.
Step 9: Fe-coproporphyrin III => Heme. Reaction R11522. No gene is listed for this step.

[Cobalamin biosynthesis, aerobic, uroporphyrinogen III => precorrin 2 => cobyrinate a,c-diamide (module M00925, partly present)]
Step 1: Uroporphyrinogen III => Precorrin 2. Reaction R03194 (cobA, CHY_2407), as in step 1 of module M00924.
Step 2: Precorrin 2 => Precorrin 3A. S-Adenosyl-L-methionine + Precorrin 2 <=> S-Adenosyl-L-homocysteine + Precorrin 3A + H+ (R03948, EC 2.1.1.130). Catalysed by precorrin-2/cobalt-factor-2 C20-methyltransferase: CHY_0761.
Step 3: Precorrin 3A => Precorrin 3B. Reaction R05217. No gene is listed for this step.
Step 4: Precorrin 3B => Precorrin 4. S-Adenosyl-L-methionine + Precorrin 3B <=> S-Adenosyl-L-homocysteine + Precorrin 4 (R05180, EC 2.1.1.131). Catalysed by precorrin-3B C17-methyltransferase / cobalt-factor III methyltransferase: cobJ.
Step 5: Precorrin 4 => Precorrin 5. S-Adenosyl-L-methionine + Precorrin 4 <=> S-Adenosyl-L-homocysteine + Precorrin 5 (R05181, EC 2.1.1.133). Catalysed by precorrin-4/cobalt-precorrin-4 C11-methyltransferase: cobM.
Step 6: Precorrin 5 => Precorrin 6X. Reaction R05219. No gene is listed for this step.
Step 7: Precorrin 6X => Precorrin 6Y. Precorrin 6Y + NADP+ <=> Precorrin 6X + NADPH + H+ (R05150, EC 1.3.1.54). Catalysed by precorrin-6A/cobalt-precorrin-6A reductase: cobK.
Step 8: Precorrin 6Y => Precorrin 8X. Reaction R05149. No gene is listed for this step.
Step 9: Precorrin 8X <=> Hydrogenobyrinate (R05177, EC 5.4.99.61). Catalysed by precorrin-8X/cobalt-precorrin-8 methylmutase: cobH.
Step 10: Hydrogenobyrinate => Hydrogenobyrinate a,c diamide. Hydrogenobyrinate + 2 L-Glutamine + 2 ATP + 2 H2O <=> Hydrogenobyrinate a,c diamide + 2 Orthophosphate + 2 L-Glutamate + 2 ADP (R05224, EC 6.3.5.9). Catalysed by cobyrinic acid a,c-diamide synthase: cobB1, cobB2.
Step 11: Hydrogenobyrinate a,c diamide => Cob(II)yrinate a,c diamide. Reaction R05227. No gene is listed for this step.

[Further reactions]
  Fe-coproporphyrin III => Heme. Fe-coproporphyrin III + 2 S-Adenosyl-L-methionine <=> Heme + 2 CO2 + 2 5'-Deoxyadenosine + 2 L-Methionine (R12002, EC 1.3.98.6). Catalysed by AdoMet-dependent heme synthase: CHY_1211.
  Cob(I)yrinate a,c diamide => Adenosyl cobyrinate a,c diamide. Cob(I)yrinate a,c diamide + ATP <=> Adenosyl cobyrinate a,c diamide + Triphosphate (R05220, EC 2.5.1.17). Catalysed by cob(I)alamin adenosyltransferase: CHY_0571, cobO.
  Uroporphyrinogen I => Coproporphyrinogen I. Uroporphyrinogen I <=> Coproporphyrinogen I + 4 CO2 (R04972, EC 4.1.1.37). Catalysed by uroporphyrinogen decarboxylase: hemE.
  Cob(I)alamin => Cobamide coenzyme. ATP + Cob(I)alamin <=> Triphosphate + Cobamide coenzyme (R01492, EC 2.5.1.17). Catalysed by cob(I)alamin adenosyltransferase: CHY_0571, cobO.
  L-Threonine => L-Threonine O-3-phosphate. L-Threonine + ATP <=> L-Threonine O-3-phosphate + ADP (R06531, EC 2.7.1.177). Catalysed by L-threonine kinase: CHY_0772.
  Cobinamide => Adenosyl cobinamide. ATP + Cobinamide <=> Triphosphate + Adenosyl cobinamide (R07268, EC 2.5.1.17). Catalysed by cob(I)alamin adenosyltransferase: CHY_0571, cobO.

[Modules complete in this genome]
  Cobalamin biosynthesis, anaerobic, uroporphyrinogen III => sirohydrochlorin => cobyrinate a,c-diamide (M00924)
